Organism: Theobroma cacao
Source: CocoaCyc enzyme list, placed on PMN pathways by enzyme name (computationally predicted pathway/genome database)

Reactions in order:
1. H+ + pyruvate + D-glyceraldehyde 3-phosphate => 1-deoxy-D-xylulose 5-phosphate + CO2 (EC 2.2.1.7)
   enzyme: 1-deoxy-D-xylulose-5-phosphate synthase, encoded by Thecc.09G148200, Thecc.01G088500, Thecc.01G088400, Thecc.04G274800, Thecc.09G165600
2. 1-deoxy-D-xylulose 5-phosphate + NADPH + H+ => 2-C-methyl-D-erythritol 4-phosphate + NADP+ (EC 1.1.1.267)
   enzyme: 1-deoxy-D-xylulose 5-phosphate reductoisomerase, encoded by Thecc.03G012400
3. H+ + 2-C-methyl-D-erythritol 4-phosphate + CTP => 4-(cytidine 5'-diphospho)-2-C-methyl-D-erythritol + diphosphate (EC 2.7.7.60)
   enzyme: 2-C-methyl-D-erythritol 4-phosphate cytidylyltransferase, encoded by Thecc.06G064100
4. 4-(cytidine 5'-diphospho)-2-C-methyl-D-erythritol + ATP => H+ + 2-phospho-4-(cytidine 5'-diphospho)-2-C-methyl-D-erythritol + ADP (EC 2.7.1.148)
   enzyme: 4-(cytidine 5'-diphospho)-2-C-methyl-D-erythritol kinase, encoded by Thecc.09G251000
5. 2-phospho-4-(cytidine 5'-diphospho)-2-C-methyl-D-erythritol => 2-C-methyl-D-erythritol-2,4-cyclodiphosphate + CMP (EC 4.6.1.12)
   enzyme: 2-C-methyl-D-erythritol 2,4-cyclodiphosphate synthase, encoded by Thecc.03G286300
6. 2-C-methyl-D-erythritol-2,4-cyclodiphosphate + 2 reduced ferredoxin [iron-sulfur] cluster + H+ => (E)-4-hydroxy-3-methylbut-2-en-1-yl diphosphate + 2 oxidized ferredoxin [iron-sulfur] cluster + H2O (EC 1.17.7.1)
   enzyme: 4-hydroxy-3-methylbut-2-en-1-yl diphosphate synthase, encoded by Thecc.09G340000
7. (E)-4-hydroxy-3-methylbut-2-en-1-yl diphosphate + 2 reduced ferredoxin [iron-sulfur] cluster + 2 H+ => 3-methylbut-3-en-1-yl diphosphate + 2 oxidized ferredoxin [iron-sulfur] cluster + H2O (EC 1.17.7.4)
   enzyme: isopentenyl-diphosphate:NAD(P)+ oxidoreductase, encoded by Thecc.02G121400
8. 3-methylbut-3-en-1-yl diphosphate <=> prenyl diphosphate (EC 5.3.3.2)
   enzyme: isopentenyl-diphosphate Delta-isomerase, encoded by Thecc.05G194400, Thecc.06G048200
9. (E)-4-hydroxy-3-methylbut-2-en-1-yl diphosphate + 2 reduced ferredoxin [iron-sulfur] cluster + 2 H+ => prenyl diphosphate + 2 oxidized ferredoxin [iron-sulfur] cluster + H2O (EC 1.17.7.4)
   enzyme: dimethylallyl-diphosphate:NAD(P)+ oxidoreductase, encoded by Thecc.02G121400
   follows step 6

Genes (13): Thecc.09G148200, Thecc.01G088500, Thecc.01G088400, Thecc.04G274800, Thecc.09G165600, Thecc.03G012400, Thecc.06G064100, Thecc.09G251000, Thecc.03G286300, Thecc.09G340000, Thecc.02G121400, Thecc.05G194400, Thecc.06G048200

Pathway name: methylerythritol phosphate pathway II

Identifier: PWY-7560
Synonyms: nonmevalonate isopentenyl diphosphate biosynthesis; methylerythritol phosphate degradation; MEP degradation; deoxyxylulose phosphate pathway; DOXP pathway; Rohmer pathway; isopentenyl diphosphate biosynthesis -- mevalonate-independent; nonmevalonate isoprenoid pathway; MEP pathway
Pathway class: Methylerythritol Phosphate Pathways
Linked pathways: pyruvate -> Glycolysis; D-glyceraldehyde 3-phosphate -> Glycolysis; 3-methylbut-3-en-1-yl diphosphate -> geranyl diphosphate biosynthesis -> Polyprenyl Biosynthesis
Evidence in the reference record: computational

Summary (from the reference record of this pathway):
General Background The biosynthesis of isopentenyl diphosphate (IPP) can occur via two distinct routes: the mevalonate pathway I (MVA pathway) and the methylerythritol phosphate pathway I (MEP pathway, this pathway) [PMID 11078528]. In the former, IPP is synthesized from the condensation of three acetyl-CoA molecules; in the MEP pathway IPP is synthesized via the condensation of pyruvate and D-glyceraldehyde 3-phosphate. For many years, the MVA pathway was considered to be the sole source of IPP in all living organisms. However, several inconsistencies led to the discovery of the MEP pathway in bacteria and plants. In plants the MVA pathway is located in the cytosol whilst the MEP pathway is found in plastids. The MEP pathway is present in most eubacteria, unicellular green algae, the chloroplasts of phototrophic organisms and some unicellular eukaryotes related to photosynthetic phyla, such as the Plasmodium parasites [PMID 15473867]. About This Pathway Isopentenyl diphosphate (IPP) and its isomer dimethylallyl diphosphate (DMAPP) are the fundamental units in isoprenoid biosynthesis. Both are produced from D-glyceraldehyde 3-phosphate and pyruvate via this pathway. D-glyceraldehyde-3-phosphate and pyruvate are initially combined to yield 1-deoxy-D-xylulose 5-phosphate (DOXP). DOXP is then rearranged and reduced to generate the pathway's namesake compound, 2-C-methyl-D-erythritol 4-phosphate (MEP). Interestingly, two rather different enzymes, that share no sequence homology, are able to catalyze this reaction - the DXR enzymes, and the DRL (DXR-like) enzymes [PMID 20660776]. In the third reaction MEP is converted into 4-(cytidine 5'-diphospho)-2-C-methyl-D-erythritol, which is subsequently phosphorylated at the 2 position hydroxy group, yielding 2-phospho-4-(cytidine 5'-diphospho)-2-C-methyl-D-erythritol. This product is then converted into 2-C-methyl-D-erythritol-2,4-cyclodiphosphate. Subsequently, it is reduced to generate 1-hydroxy-2-methyl-2-(E)-butenyl 4-diphosphate [PMID 12198182]. This diphosphate compound is converted by a single enzyme into a 5-6:1 ratio of IPP and DMAPP in the final step. In Escherichia coli this ratio is subsequently adjusted to 3:7 by isopentenyl diphosphate isomerase. IPP and DMAPP serve as the basic building blocks of polyisoprenoid biosynthesis. The difference between this pathway variant and the bacterial variant described in methylerythritol phosphate pathway I is the conversion of 1-hydroxy-2-methyl-2-(E)-butenyl 4-diphosphate to 2-C-methyl-D-erythritol-2,4-cyclodiphosphate. In this variant, that enzyme utilizes ferredoxin as the electron donor (EC 1.17.7.1, (E)-4-hydroxy-3-methylbut-2-enyl-diphosphate synthase (ferredoxin)), while in the other variant the enzyme utilizes flavodoxin (EC-1.17.7.b). This pathway, which is not present in humans, is involved in production of phosphate-containing antigens recognized by γ-δ T lymphocytes [PMID 11675382].
